Pathway: Lysine degradation - Corynebacterium diphtheriae HC03
KEGG pathway cdr00310
Organism: Corynebacterium diphtheriae HC03 (Prokaryotes > Bacteria > Actinomycetota > Corynebacterium)
Derived from the reference map by orthology, which does not show that the pathway is active here.
Class: Metabolism > Amino acid metabolism

Reactions:
- 5-Oxopentanoate <=> Glutarate. 5-Oxopentanoate + NAD+ + H2O <=> Glutarate + NADH + H+ (R02401, EC 1.2.1.20). Catalysed by succinate-semialdehyde dehydrogenase / glutarate-semialdehyde dehydrogenase: CDHC03_0746, CDHC03_2223.
- Enzyme N6-(dihydrolipoyl)lysine => Enzyme N6-(lipoyl)lysine. Enzyme N6-(dihydrolipoyl)lysine + NAD+ <=> Enzyme N6-(lipoyl)lysine + NADH + H+ (R07618, EC 1.8.1.4). Catalysed by dihydrolipoyl dehydrogenase: lpd (CDHC03_0297).

Compounds on the reference map, across all species:
Acetyl-CoA; 2-Oxoglutarate; Glycine; Succinate; L-Lysine; Thiamin diphosphate; Butanoyl-CoA; Acetoacetate; 2-Oxoadipate; Acetoacetyl-CoA; L-Pipecolate; 5-Aminopentanoate; N6-(L-1,3-Dicarboxypropyl)-L-lysine; (S)-2,3,4,5-Tetrahydropyridine-2-carboxylate; Carnitine; Glutarate; Glutaryl-CoA; D-Lysine; Crotonoyl-CoA; L-2-Aminoadipate; 5-Aminopentanamide; (R)-2-Hydroxyglutarate; (3S)-3,6-Diaminohexanoate; (S)-3-Hydroxybutanoyl-CoA; 4-Trimethylammoniobutanal; 4-Trimethylammoniobutanoate; (3S,5S)-3,5-Diaminohexanoate; Procollagen 5-hydroxy-L-lysine; (3S)-3-Hydroxy-N6,N6,N6-trimethyl-L-lysine; Cadaverine; Protein lysine; N6-Acetyl-L-lysine; 5-Acetamidopentanoate; (S)-2-Hydroxyglutarate; 6-Amino-2-oxohexanoate; 5-Oxopentanoate; 5-Phosphooxy-L-lysine; (S)-5-Amino-3-oxohexanoic acid; N6,N6,N6-Trimethyl-L-lysine; D-Lysopine; L-2-Aminoadipate 6-semialdehyde; Delta1-Piperideine-2-carboxylate; 5-(D-Galactosyloxy)-L-lysine-procollagen; (2R,5S)-2,5-Diaminohexanoate; L-3-Aminobutyryl-CoA; Protein N6-methyl-L-lysine; Protein N6,N6-dimethyl-L-lysine; Protein N6,N6,N6-trimethyl-L-lysine; 6-Acetamido-2-oxohexanoate; 2-Amino-5-oxohexanoate; [Dihydrolipoyllysine-residue succinyltransferase] S-glutaryldihydrolipoyllysine; 5-Aminopentanal; Enzyme N6-(lipoyl)lysine; Enzyme N6-(dihydrolipoyl)lysine; L-Hydroxylysine; 4-Carboxy-1-hydroxybutyryl-ThPP

Related pathways:
- Citrate cycle (TCA cycle); Lysine biosynthesis; Biotin metabolism
